Siroheme biosynthesis in Vreelandella nigrificans

Class: Porphyrin-containing compound metabolism. Proteins placed by automatic annotation (unreviewed entries).

Other members. Genes: cobA (CPA45_20485, A0A2A4HI22)
